Hopanoid biosynthesis in Acanthopleuribacter pedis

Class: Secondary metabolite biosynthesis. Proteins placed by automatic annotation (unreviewed entries).

Other members. Genes: J3U88_31815 (A0A8J7QF13)
